EMBL GEMs Herpetosiphon geysericola DSM 7119: Threonine and Lysine Metabolism
Organism: Herpetosiphon geysericola DSM 7119
11 reactions and 13 genes.
The model file names no subsystems; reactions are grouped by the subsystem or pathway that their identifiers have in BiGG, VMH, KEGG or MetaCyc, so a group may be only a fragment of its pathway.

- L-Aspartate + ATP <-> 4-Phospho-L-aspartate + ADP in the cytosol. Aspartate kinase (EC 2.7.2.4), encoded by WP_054534871.1 or WP_054536059.1.
- L-Allo-threonine + NADP+ <-> L-2-Amino-3-oxobutanoate + H+ + NADPH in the cytosol. L-allo-threonine dehydrogenase (EC 1.1.1.381), encoded by WP_054535376.1.
- L-Homoserine + NADP+ <-> L-Aspartate 4-semialdehyde + H+ + NADPH in the cytosol. Homoserine dehydrogenase (NADPH) (EC 1.1.1.3), encoded by WP_054536059.1.
- L-Aspartate 4-semialdehyde + Pyruvate -> 2,3-Dihydrodipicolinate + H+ + 2 H2O in the cytosol. Dihydrodipicolinate synthase, encoded by WP_054537439.1.
- 2,3-Dihydrodipicolinate + H+ + NADPH -> NADP+ + 2,3,4,5-Tetrahydrodipicolinate in the cytosol. Dihydrodipicolinate reductase (NADPH) (EC 1.3.1.26), encoded by WP_054536207.1.
- H2O + Succinyl-CoA + 2,3,4,5-Tetrahydrodipicolinate -> CoA + N-Succinyl-2-L-amino-6-oxoheptanedioate in the cytosol. Tetrahydrodipicolinate succinylase (EC 2.3.1.117), encoded by WP_083469960.1.
- 2-Oxoglutarate + N-Succinyl-LL-2,6-diaminoheptanedioate <-> L-Glutamate + N-Succinyl-2-L-amino-6-oxoheptanedioate in the cytosol. Succinyldiaminopimelate transaminase (EC 2.6.1.17), encoded by WP_054535527.1.
- H2O + N-Succinyl-LL-2,6-diaminoheptanedioate -> LL-2,6-Diaminoheptanedioate + Succinate in the cytosol. Succinyl-diaminopimelate desuccinylase (EC 3.5.1.18), encoded by WP_054533978.1 or WP_054536512.1 or WP_054536882.1.
- LL-2,6-Diaminoheptanedioate <-> Meso-2,6-Diaminoheptanedioate in the cytosol. Diaminopimelate epimerase (EC 5.1.1.7), no gene assigned.
- Meso-2,6-Diaminoheptanedioate + H+ -> CO2 + L-Lysine in the cytosol. Diaminopimelate decarboxylase (EC 4.1.1.20), encoded by WP_083470076.1.
- H2O + O-Phospho-L-homoserine -> Phosphate + L-Threonine in the cytosol. Threonine synthase (EC 4.2.3.1), encoded by WP_054533755.1 or WP_054534831.1.

Genes: WP_054534871.1, WP_054536059.1, WP_054535376.1, WP_083470076.1, WP_054536207.1, WP_054537439.1, WP_054533978.1, WP_054536512.1, WP_054536882.1, WP_054535527.1, WP_083469960.1, WP_054533755.1, WP_054534831.1